MapMan bin: Redox homeostasis > ascorbate-based redox regulation > ascorbate metabolism > L-galactose biosynthesis pathway > phosphomannomutase (PMM)
Species: Prasinoderma coloniale
Database: MapMan bin assignment (PLAZA 5.0)
Identifier: 10.5.6.1.2
Parent bin: Redox homeostasis > ascorbate-based redox regulation > ascorbate metabolism > L-galactose biosynthesis pathway

Genes assigned to this bin (1):
- PRCOL_00001907
